UMP biosynthesis via salvage pathway in Streptomyces aurantiacus JA 4570

Class: Pyrimidine metabolism. Proteins placed by automatic annotation (unreviewed entries).

Sub-pathway: UMP from uracil
Step 1 of 1: uracil phosphoribosyltransferase (EC 2.4.2.9). Genes: upp (STRAU_3132, S3ZLZ4)
  UMP + diphosphate = 5-phospho-alpha-D-ribose 1-diphosphate + uracil [RHEA:13017]
